Fatty acid biosynthesis in Deinococcus grandis

Class: Lipid metabolism. Proteins placed by automatic annotation (unreviewed entries).

Member: beta-ketoacyl-[acyl-carrier-protein] synthase III (EC 2.3.1.180). Genes: fabH (DEIGR_100869, A0A100HHT9)
  malonyl-[ACP] + acetyl-CoA + H(+) = 3-oxobutanoyl-[ACP] + CO2 + CoA [RHEA:12080]
Member: 3-oxoacyl-[acyl-carrier-protein] reductase (EC 1.1.1.100). Genes: DEIGR_100867 (A0A100HK08)
  a (3R)-hydroxyacyl-[ACP] + NADP(+) = a 3-oxoacyl-[ACP] + NADPH + H(+) [RHEA:17397]
Member: beta-ketoacyl-[acyl-carrier-protein] synthase I (EC 2.3.1.41); beta-ketoacyl-[acyl-carrier-protein] synthase II (EC 2.3.1.179). Genes: DEIGR_100865 (A0A100HHG6)
  a fatty acyl-[ACP] + malonyl-[ACP] + H(+) = a 3-oxoacyl-[ACP] + holo-[ACP] + CO2 [RHEA:22836]
  (9Z)-hexadecenoyl-[ACP] + malonyl-[ACP] + H(+) = 3-oxo-(11Z)-octadecenoyl-[ACP] + holo-[ACP] + CO2 [RHEA:55040]
Other members. Genes: acpP (DEIGR_100866, A0A100HK21), DEIGR_100651 (A0A117DMU8)
